One subsystem of 2763660.3 (emmamglass/ProbioticsAndWomensHealth), a genome-scale metabolic model of Feifania hominis: 8 reactions and 8 genes.
The model file names no subsystems; reactions are grouped by the subsystem or pathway that their identifiers have in BiGG, VMH, KEGG or MetaCyc, so a group may be only a fragment of its pathway.
The model names genes by KEGG entries, such as cap:CLDAP_20300. These are probably homologs, not this organism's own genes.

1. 4-epimerase, EC 5.1.3.2
   UDP-glucose <-> UDP-galactose  (cytosol)
   Genes: cap:CLDAP_20300

2. D-Galactonate hydro-lyase, EC 4.2.1.6
   D-Galactonate -> 2-Dehydro-3-deoxy-D-galactonate + H2O  (cytosol)
   Genes: fva:FV113G1_20570

3. ATP:2-dehydro-3-deoxy-galactonokinase, EC 2.7.1.178, 2.7.1.58
   ATP + 2-Dehydro-3-deoxy-D-galactonate <-> 2-Dehydro-3-deoxy-D-galactonate 6-phosphate + ADP + H+  (cytosol)
   Genes: capr:EQM14_04700

4. Protein-N(pai)-phosphohistidine:sugar N(pai)-phosphotransferase, EC 2.7.1.69
   Dulcose + Protein N-pros-phosphohistidine <-> Galactitol 1-phosphate + Protein histidine  (cytosol)
   Genes: pft:JBW_03326 or spoa:EQM13_10075 or phx:KGNDJEFE_00470 or bacq:DOE78_22590

5. CTP:D-Tagatose 6-phosphate 1-phosphotransferase, EC 2.7.1.11
   D-Tagatose 6-phosphate + CTP <-> D-Tagatose 1,6-biphosphate + H+ + CDP  (cytosol)
   Genes: ccel:CCDG5_0972

6. ITP:D-Tagatose 6-phosphate 1-phosphotransferase, EC 2.7.1.11
   ITP + D-Tagatose 6-phosphate <-> IDP + H+ + D-Tagatose 1,6-biphosphate  (cytosol)
   Genes: ccel:CCDG5_0972

7. UTP:D-Tagatose 6-phosphate 1-phosphotransferase, EC 2.7.1.11
   UTP + D-Tagatose 6-phosphate <-> UDP + H+ + D-Tagatose 1,6-biphosphate  (cytosol)
   Genes: ccel:CCDG5_0972

8. ATP:D-tagatose-6-phosphate 1-phosphotransferase, EC 2.7.1.11, 2.7.1.144, 2.7.1.56
   ATP + D-Tagatose 6-phosphate <-> ADP + H+ + D-Tagatose 1,6-biphosphate  (cytosol)
   Genes: ccel:CCDG5_0972

Genes: cap:CLDAP_20300, fva:FV113G1_20570, capr:EQM14_04700, pft:JBW_03326, spoa:EQM13_10075, phx:KGNDJEFE_00470, bacq:DOE78_22590, ccel:CCDG5_0972

Subsystem: Galactose metabolism